A KEGG organism pathway
Organism: Cygnus atratus (black swan) (Eukaryotes > Animals > Birds > Anseriformes)
The steps and any description are KEGG's general ones. This genome's genes are matched to them by orthology.

Interactions and regulation (reference wiring, genes placed by orthology)
- Key: -> activation, -| inhibition, => induced expression, =| repressed expression, --- binding, -+- dissociation, ..> indirect effect, -/- lost interaction, ... state change.
- RAB5A/RAB5B/RAB5C --- PIK3C3
- RAB7A/RAB7B --- RILP
- RILP --- the complex of DYNC1H1 group (DYNC1H1, DYNC2H1, DYNC1I2, DYNC1I1, DYNC1LI2, DYNC1LI1, DYNC2LI1, DYNLL2, DYNLRB2, DYNLRB1, DYNLT1, DYNLT3, 118252889 [DYNLL], 118252890 [DYNLL], 118252892 [DYNLL], 118252893 [DYNLL], 118254820 [DYNLL]) + DCTN1 group (DCTN1, DCTN3, DCTN4, DCTN5, DCTN6, ACTR1A, ACTR10, 118248901 [DCTN2], 118259330 [DCTN2], 118261345 [DCTN2])
- the complex of DYNC1H1 group + DCTN1 group --- the complex of 118243167 [TUBA] group (118243167 [TUBA], 118243168 [TUBA], 118250070 [TUBA], 118250138 [TUBA], 118255434 [TUBA], 118257988 [TUBA], 118258063 [TUBA], 118258064 [TUBA], 118260189 [TUBA], 118260998 [TUBA], 118261006 [TUBA], 118261356 [TUBA], 118261357 [TUBA]) + TUBB1 group (TUBB1, TUBB4B, TUBB6, TUBB3, 118251008 [TUBB], 118251011 [TUBB], 118261232 [TUBB])
- RAB7A/RAB7B --- FYCO1
- FYCO1 --- KIF5B group (KIF5B, KIF5C, KLC1, KLC4)
- KIF5B group --- the complex of 118243167 [TUBA] group + TUBB1 group
- ARL8B/ARL8A/118254261 [ARL8] --- PLEKHM2
- PLEKHM2 -> KIF5B group
- the complex of EXOC7 + EXOC2 + EXOC5 --- EXOC4
- PLEKHM2 -| RAB9A/RAB9B
- RAB9A/RAB9B -> M6PR (indirect effect)
- RAB9A/RAB9B --- GCC2
- PFN2 -> ACTB/118258163 [ACTB_G1] (indirect effect)
- the complex of ANXA2 + S100A10 --- AHNAK2/AHNAK
- AHNAK2/AHNAK --- ACTB/118258163 [ACTB_G1]
- RALA -> the complex of EXOC2 + EXOC4 + EXOC5
- ARHGEF26 -> RHOG/118245321 [RHOG]
- RHOG/118245321 [RHOG] -> ELMO1/ELMO2
- CDC42 -> NOD1; PAK1/PAK3 (indirect effect)
- PAK1/PAK3 -> MYO6; RAF1 (phosphorylation)
- MYO6 -> PIK3CB group (PIK3CB, PIK3CA, PIK3CD, PIK3CG, PIK3C2A, PIK3C2G, PIK3C2B) (indirect effect)
- PIK3CB group is linked to CYTH3/CYTH4/CYTH1 via Phosphatidylinositol-3,4,5-trisphosphate
- PIK3CB group is linked to SNX9/SNX18/SNX33 via 1-Phosphatidyl-1D-myo-inositol 3,4-bisphosphate
- SNX9/SNX18/SNX33 -> WASL; DNM2 (indirect effect)
- CYTH3/CYTH4/CYTH1 -> ARF6
- ARF6 -> ARF1
- ARF1 -> the complex of WASF3/118245531 [WASF3] + ABI1 + BRK1 + NCKAP1 + CYFIP1/CYFIP2
- the complex of WASF3/118245531 [WASF3] + ABI1 + BRK1 + NCKAP1 + CYFIP1/CYFIP2 -> ACTR2 group (ACTR2, ACTR3B, ACTR3, ARPC5, ARPC5L, ARPC4, ARPC3, ARPC1A, ARPC1B, ARPC2)
- ACTR2 group -> ACTB/118258163 [ACTB_G1]
- RAF1 -> MAP2K1/MAP2K2 (phosphorylation)
- MAP2K1/MAP2K2 -> MAPK1 (phosphorylation)
- MAPK1 -> FOS/JUN
- FOS/JUN => 118261248 [IL1B]; IL6
- NOD1 -> RIPK2/118246392 [RIPK2]
- RIPK2/118246392 [RIPK2] -> NFKB1 (indirect effect)
- NFKB1 => 118261248 [IL1B]; IL6
- RHOA -> ROCK2
- RHOA -> NOD1 (indirect effect)
- ROCK2 -> FHOD1; MYL2 group (MYL2, MYL9, MYL10, MYL11, 118256818 [MYL12], 118256819 [MYL12]) (phosphorylation)
- RAC1 -> NOD1; PAK1/PAK3 (indirect effect)
- RAC1 -> the complex of WASF3/118245531 [WASF3] + ABI1 + BRK1 + NCKAP1 + CYFIP1/CYFIP2
- HSP90AA1/HSP90AB1/HSP90B1 -> RIPK2/118246392 [RIPK2]
- CSE1L -> KPNA1/KPNA3/KPNA4
- KPNA1/KPNA3/KPNA4 -> NFKB1
- Lipopolysaccharide -> 118254453 [CD14]
- 118254453 [CD14] -> the complex of LY96 + TLR4
- the complex of LY96 + TLR4 -> the complex of MYD88 + TIRAP
- the complex of MYD88 + TIRAP -> IRAK4
- IRAK4 -> TRAF6
- TRAF6 -> the complex of MAP3K7 + TAB1/TAB2/TAB3
- the complex of MAP3K7 + TAB1/TAB2/TAB3 -> the complex of IKBKB + CHUK; MAP2K3/MAP2K6; MAP2K4 (phosphorylation)
- the complex of IKBKB + CHUK -> NFKBIA; RPS3 (phosphorylation)
- NFKBIA -+- NFKB1
- RPS3 -> NFKB1
- MAP2K4 -> MAPK8/MAPK10/MAPK9 (phosphorylation)
- MAPK8/MAPK10/MAPK9 -> FOS/JUN (phosphorylation)
- MAP2K3/MAP2K6 -> MAPK1; MAPK11 group (MAPK11, MAPK12, MAPK13, MAPK14) (phosphorylation)
- MAPK11 group -> FOS/JUN
- the complex of TLR2/118249208 [TLR2]/118261576 [TLR2] + 118251701 [TLR6] -> the complex of MYD88 + TIRAP
- the complex of MYD88 + TIRAP -> IRAK4
- the complex of SKP1 + FBXO22 -> NFKBIA (ubiquitination)
- TLR5 -> MYD88
- MYD88 -> IRAK4
- HRAS -> RAF1
- CTNNB1 -> TCF7 group (TCF7, TCF7L1, TCF7L2, LEF1)
- TCF7 group => MYC
- TNFRSF1A -> the complex of TRADD + TRAF2 + RIPK1 + BIRC2
- the complex of TRADD + TRAF2 + RIPK1 + BIRC2 -> the complex of MAP3K7 + TAB1/TAB2/TAB3; FADD
- FADD -> CASP8/118243190 [CASP8]
- CASP8/118243190 [CASP8] -> CASP3; CASP7/118260952 [CASP7]
- GAPDH -> the complex of TRADD + TRAF2 + RIPK1 + BIRC2
- RHOB/RHOH -> AKT1/AKT3/AKT2 (indirect effect)
- AKT1/AKT3/AKT2 -| CASP3 (indirect effect)
- TRAF6 -| BCL2 (indirect effect)
- TRAF6 -> BAK1 (indirect effect)
- BAK1 -> 118258303 [CYC] (indirect effect)
- TNFSF10 -> 118255990 [TNFRSF10A_B]
- 118255990 [TNFRSF10A_B] -> FADD
- AKT1/AKT3/AKT2 -| 118254061 [CASP1] (indirect effect)
- 118254061 [CASP1] -> 118254061 [CASP1] (indirect effect)
- 118254061 [CASP1] -> IL18; 118261248 [IL1B]
- RAC1 -> 118254061 [CASP1] (indirect effect)
- 118254061 [CASP1] -> 118254061 [CASP1] (indirect effect)

Genes
- GAPDH (118260957): glyceraldehyde-3-phosphate dehydrogenase [K00134; EC 1.2.1.12]
- PIK3C3 (118254580): phosphatidylinositol 3-kinase catalytic subunit type 3 [K00914; EC 2.7.1.137]
- PIK3CB (118247018): phosphatidylinositol 4,5-bisphosphate 3-kinase catalytic subunit beta isoform [K00922; EC 2.7.1.153]
- PIK3CA (118253156): phosphatidylinositol 4,5-bisphosphate 3-kinase catalytic subunit alpha isoform [K00922; EC 2.7.1.153]
- PIK3CD (118253338): phosphatidylinositol 4,5-bisphosphate 3-kinase catalytic subunit delta isoform [K00922; EC 2.7.1.153]
- PIK3C2A (118249793): phosphatidylinositol 4-phosphate 3-kinase C2 domain-containing subunit alpha isoform X1 [K00923; EC 2.7.1.154]
- PIK3C2G (118250115): LOW QUALITY PROTEIN: phosphatidylinositol 3-kinase C2 domain-containing subunit gamma [K00923; EC 2.7.1.154]
- PIK3C2B (118255315): LOW QUALITY PROTEIN: phosphatidylinositol 4-phosphate 3-kinase C2 domain-containing subunit beta [K00923; EC 2.7.1.154]
- 118254061: caspase-1-like isoform X1 [K01370; EC 3.4.22.36]
- CTNNB1 (118249613): catenin beta-1 isoform X2 [K02105]
- BCL2 (118250974): apoptosis regulator Bcl-2 [K02161]
- CASP3 (118253463): caspase-3 [K02187; EC 3.4.22.56]
- FADD (118250793): FAS-associated death domain protein isoform X1 [K02373]
- NFKB1 (118244650): nuclear factor NF-kappa-B p105 subunit isoform X1 [K02580]
- TCF7 (118254957): transcription factor 7 isoform X1 [K02620]
- HRAS (118250718): GTPase HRas [K02833]
- RIPK1 (118251009): LOW QUALITY PROTEIN: receptor-interacting serine/threonine-protein kinase 1 [K02861; EC 2.7.11.1]
- RPS3 (118254830): small subunit ribosomal protein S3e [K02985]
- SKP1 (118254958): S-phase kinase-associated protein 1 [K03094]
- TNFRSF1A (118245101): tumor necrosis factor receptor superfamily member 1A [K03158]
- TRADD (118246384): tumor necrosis factor receptor type 1-associated DEATH domain protein isoform X1 [K03171]
- TRAF2 (118260735): TNF receptor-associated factor 2 isoform X1 [K03173; EC 2.3.2.27]
- TRAF6 (118250786): TNF receptor-associated factor 6 [K03175; EC 2.3.2.27]
- TXN2 (118250701): thioredoxin [K03671]
- 118257027: thioredoxin [K03671]
- HSP90AA1 (118250314): heat shock protein HSP 90-alpha [K04079]
- HSP90AB1 (118252736): heat shock protein HSP 90-beta [K04079]
- RAF1 (118253692): RAF proto-oncogene serine/threonine-protein kinase isoform X1 [K04366; EC 2.7.11.1]
- MAP2K1 (118252022): dual specificity mitogen-activated protein kinase kinase 1 [K04368; EC 2.7.12.2]
- MAP2K2 (118258785): dual specificity mitogen-activated protein kinase kinase 2 [K04369; EC 2.7.12.2]
- MAPK1 (118252877): mitogen-activated protein kinase 1 [K04371; EC 2.7.11.24]
- MYC (118252717): LOW QUALITY PROTEIN: myc proto-oncogene protein [K04377]
- FOS (118244473): LOW QUALITY PROTEIN: protein c-Fos [K04379]
- 118254453: monocyte differentiation antigen CD14-like [K04391]
- RAC1 (118249373): ras-related C3 botulinum toxin substrate 1 isoform X2 [K04392]
- CDC42 (118258809): cell division control protein 42 homolog [K04393]
- CASP7 (118248664): caspase-7 isoform X1 [K04397; EC 3.4.22.60]
- 118260952: caspase-7-like [K04397; EC 3.4.22.60]
- CASP8 (118243184): caspase-8 [K04398; EC 3.4.22.61]
- 118243190: caspase-8-like [K04398; EC 3.4.22.61]
- TAB1 (118250627): TGF-beta-activated kinase 1 and MAP3K7-binding protein 1 [K04403]
- TAB2 (118244069): TGF-beta-activated kinase 1 and MAP3K7-binding protein 2 isoform X1 [K04404]
- PAK1 (118254800): serine/threonine-protein kinase PAK 1 [K04409; EC 2.7.11.1]
- MAP3K7 (118254314): mitogen-activated protein kinase kinase kinase 7 isoform X1 [K04427; EC 2.7.11.25]
- MAP2K4 (118255568): dual specificity mitogen-activated protein kinase kinase 4 isoform X1 [K04430; EC 2.7.12.2]
- MAP2K3 (118256504): dual specificity mitogen-activated protein kinase kinase 3 isoform X1 [K04432; EC 2.7.12.2]
- MAP2K6 (118253982): dual specificity mitogen-activated protein kinase kinase 6 isoform X1 [K04433; EC 2.7.12.2]
- MAPK8 (118243928): mitogen-activated protein kinase 8 isoform X1 [K04440; EC 2.7.11.24]
- MAPK10 (118248962): mitogen-activated protein kinase 10 isoform X1 [K04440; EC 2.7.11.24]
- MAPK9 (118254865): mitogen-activated protein kinase 9 isoform X1 [K04440; EC 2.7.11.24]
- MAPK11 (118254235): mitogen-activated protein kinase 11 isoform X1 [K04441; EC 2.7.11.24]
- MAPK12 (118254236): mitogen-activated protein kinase 12 isoform X1 [K04441; EC 2.7.11.24]
- MAPK13 (118255378): mitogen-activated protein kinase 13 [K04441; EC 2.7.11.24]
- MAPK14 (118255379): mitogen-activated protein kinase 14 isoform X1 [K04441; EC 2.7.11.24]
- JUN (118243795): transcription factor Jun [K04448]
- AKT1 (118250209): RAC-alpha serine/threonine-protein kinase [K04456; EC 2.7.11.1]
- AKT3 (118256722): RAC-gamma serine/threonine-protein kinase isoform X1 [K04456; EC 2.7.11.1]
- AKT2 (118261257): LOW QUALITY PROTEIN: RAC-beta serine/threonine-protein kinase [K04456; EC 2.7.11.1]
- CHUK (118247527): inhibitor of nuclear factor kappa-B kinase subunit alpha [K04467; EC 2.7.11.10]
- TCF7L1 (118260930): transcription factor 7-like 1 isoform X1 [K04490]
- TCF7L2 (118248729): LOW QUALITY PROTEIN: transcription factor 7-like 2 [K04491]
- LEF1 (118246221): lymphoid enhancer-binding factor 1 isoform X1 [K04492]
- RHOA (118261154): transforming protein RhoA [K04513]
- 118261248: interleukin 1 beta [K04519]
- DCTN1 (118260623): dynactin subunit 1 isoform X1 [K04648]
- TNFSF10 (118253207): tumor necrosis factor ligand superfamily member 10 isoform X1 [K04721]
- 118255990: tumor necrosis factor receptor superfamily member 10A-like isoform X1 [K04722]
- MYD88 (118251776): myeloid differentiation primary response protein MyD88 [K04729]
- IRAK4 (118246720): interleukin-1 receptor-associated kinase 4 [K04733; EC 2.7.11.1]
- NFKBIA (118244752): NF-kappa-B inhibitor alpha [K04734]
- LY96 (118256283): lymphocyte antigen 96 [K05400]
- TIRAP (118252530): toll-interleukin 1 receptor (TIR) domain-containing adaptor protein [K05403]
- IL6 (118255869): interleukin-6 [K05405]
- IL18 (118252395): interleukin 18 [K05482]
- ACTB (118256416): LOW QUALITY PROTEIN: actin, cytoplasmic 1 [K05692]
- 118258163: actin, cytoplasmic type 5 [K05692]
- PAK3 (118245566): serine/threonine-protein kinase PAK 3 [K05733; EC 2.7.11.1]
- CYFIP1 (118253622): cytoplasmic FMR1-interacting protein 1 isoform X1 [K05749]
- CYFIP2 (118254522): cytoplasmic FMR1-interacting protein 2 isoform X1 [K05749]
- NCKAP1 (118243139): nck-associated protein 1 isoform X1 [K05750]
- BRK1 (118261157): protein BRICK1 [K05752]
- ARPC5 (118243633): actin-related protein 2/3 complex subunit 5 [K05754]
- ARPC5L (118252295): actin-related protein 2/3 complex subunit 5-like protein [K05754]
- ARPC4 (118248101): actin-related protein 2/3 complex subunit 4 [K05755]
- ARPC3 (118257251): actin-related protein 2/3 complex subunit 3 [K05756]
- ARPC1A (118256492): actin-related protein 2/3 complex subunit 1A [K05757]
- ARPC1B (118256495): actin-related protein 2/3 complex subunit 1B isoform X1 [K05757]
- ARPC2 (118243160): actin-related protein 2/3 complex subunit 2 isoform X1 [K05758]
- PFN2 (118257979): profilin-2 isoform X1 [K05759]
- 118245531: actin-binding protein WASF3-like [K06083]
- WASF3 (118245941): actin-binding protein WASF3 [K06083]
- EXOC4 (118258083): exocyst complex component 4 [K06111]
- PTPRC (118243496): receptor-type tyrosine-protein phosphatase C [K06478; EC 3.1.3.48]
- PODXL (118258067): podocalyxin-like [K06817]
- EXOC7 (118253937): exocyst complex component 7 isoform X1 [K07195]
- IKBKB (118256066): inhibitor of nuclear factor kappa-B kinase subunit beta isoform X1 [K07209; EC 2.7.11.10]
- 118243167: tubulin alpha-5 chain-like [K07374]
- 118243168: tubulin alpha-5 chain isoform X1 [K07374]
- 118250070: tubulin alpha-2 chain [K07374]
- 118250138: tubulin alpha-4 chain [K07374]
- 118255434: tubulin alpha-8 chain isoform X1 [K07374]
- 118257988: tubulin alpha-3 chain isoform X1 [K07374]
- 118258063: tubulin alpha-3 chain [K07374]
- 118258064: tubulin alpha-3 chain-like [K07374]
- 118260189: tubulin alpha-1 chain-like [K07374]
- 118260998: tubulin alpha-1C chain-like [K07374]
- 118261006: tubulin alpha-1A chain [K07374]
- 118261356: tubulin alpha-1B chain [K07374]
- 118261357: tubulin alpha-1A chain [K07374]
- TUBB1 (118248748): tubulin beta-1 chain isoform X1 [K07375]
- 118251008: tubulin beta-2 chain [K07375]
- 118251011: tubulin beta-1 chain [K07375]
- TUBB4B (118257038): tubulin beta-4B chain [K07375]
- TUBB6 (118257409): tubulin beta-6 chain [K07375]
- TUBB3 (118257837): tubulin beta-3 chain [K07375]
- 118261232: tubulin beta chain [K07375]
- RALA (118250876): Ras-related protein Ral-A [K07834]
- RHOB (118254681): Ras homolog gene family, member B [K07856]
- 118245321: rho-related GTP-binding protein RhoG-like [K07863]
- RHOG (118259755): rho-related GTP-binding protein RhoG [K07863]
- RHOJ (118250359): Ras homolog gene family, member J [K07864]
- RHOH (118251136): Ras homolog gene family, member H [K07873]
- RAB5A (118252824): ras-related protein Rab-5A [K07887]
- RAB5B (118261014): ras-related protein Rab-5B [K07888]
- RAB5C (118259151): ras-related protein Rab-5C [K07889]
- RAB7A (118248139): ras-related protein Rab-7a [K07897; EC 3.6.5.2]
- RAB7B (118255327): Ras-related protein Rab-7B [K07898]
- RAB9A (118245677): Ras-related protein Rab-9A [K07899]
- RAB9B (118245517): Ras-related protein Rab-9B [K07900]
- ARF1 (118251824): ADP-ribosylation factor 1 [K07937]
- ARF6 (118250346): ADP-ribosylation factor 6 [K07941]
- ARL8B (118248055): ADP-ribosylation factor-like protein 8 [K07955]
- 118254261: ADP-ribosylation factor-like protein 8 [K07955]
- ARL8A (118255440): ADP-ribosylation factor-like protein 8 [K07955]
- NOD1 (118249595): nucleotide-binding oligomerization domain-containing protein 1 [K08727]
- 118258303: cytochrome c, somatic-like [K08738]
- 118246392: receptor-interacting serine/threonine-protein kinase 2-like [K08846; EC 2.7.11.1]
- RIPK2 (118247865): receptor-interacting serine/threonine-protein kinase 2 [K08846; EC 2.7.11.1]
- MLKL (118246405): mixed lineage kinase domain-like protein isoform X1 [K08849; EC 2.7.11.1]
- HSP90B1 (118256839): heat shock protein 90kDa beta [K09487]
- M6PR (118247682): cation-dependent mannose-6-phosphate receptor [K10089]
- 118249208: toll-like receptor 2 type-1 [K10159]
- TLR2 (118249271): toll-like receptor 2 [K10159]
- 118261576: toll-like receptor 2 [K10159]
- TLR4 (118252184): toll-like receptor 4 [K10160]
- TLR5 (118253844): toll-like receptor 5 [K10168]
- 118251701: toll-like receptor 1 [K10169]
- FBXO22 (118251555): F-box protein 22 [K10302]
- MYL2 (118257545): myosin regulatory light chain 2, ventricular/cardiac muscle isoform [K10351]
- MYO6 (118246252): LOW QUALITY PROTEIN: unconventional myosin-VI [K10358]
- KIF5B (118247521): kinesin-1 heavy chain isoform X1 [K10396; EC 5.6.1.3]
- KIF5C (118257763): kinesin heavy chain [K10396; EC 5.6.1.3]
- KLC1 (118250380): kinesin light chain 1 isoform X1 [K10407]
- KLC4 (118261685): kinesin light chain 4 isoform X1 [K10407]
- DYNC1H1 (118250315): cytoplasmic dynein 1 heavy chain 1 [K10413]
- DYNC2H1 (118245885): cytoplasmic dynein 2 heavy chain 1 [K10414]
- DYNC1I2 (118243172): cytoplasmic dynein 1 intermediate chain 2 isoform X1 [K10415]
- DYNC1I1 (118247389): cytoplasmic dynein 1 intermediate chain 1 isoform X1 [K10415]
- DYNC1LI2 (118246420): cytoplasmic dynein 1 light intermediate chain 2 [K10416]
- DYNC1LI1 (118249539): cytoplasmic dynein 1 light intermediate chain 1 [K10416]
- DYNC2LI1 (118256169): cytoplasmic dynein 2 light intermediate chain 1 isoform X1 [K10417]
- 118252889: dynein light chain 2, cytoplasmic-like [K10418]
- 118252890: dynein light chain 1, cytoplasmic-like [K10418]
- 118252892: dynein light chain 1, cytoplasmic-like [K10418]
- 118252893: dynein light chain 1, cytoplasmic [K10418]
- 118254820: dynein light chain 1, cytoplasmic-like isoform X1 [K10418]
- DYNLL2 (118255000): dynein light chain 2, cytoplasmic [K10418]
- DYNLRB2 (118246371): dynein light chain roadblock-type 2 [K10419]
- DYNLRB1 (118248879): dynein light chain roadblock-type 1 [K10419]
- DYNLT1 (118243832): dynein light chain Tctex-type 1 [K10420]
- DYNLT3 (118245831): dynein light chain Tctex-type 3 [K10420]
- 118248901: LOW QUALITY PROTEIN: dynactin subunit 2-like [K10424]
- 118259330: dynactin subunit 2-like [K10424]
- 118261345: LOW QUALITY PROTEIN: dynactin subunit 2-like [K10424]
- DCTN3 (118257681): dynactin subunit 3 [K10425]
- DCTN4 (118254476): dynactin subunit 4 isoform X1 [K10426]
- DCTN5 (118256478): dynactin subunit 5 [K10427]
- DCTN6 (118248152): dynactin subunit 6 isoform X1 [K10428]
- ELMO1 (118250859): engulfment and cell motility protein 1 [K12366]
- MYL9 (118248803): myosin regulatory light polypeptide 9 [K12755]
- MYL10 (118254151): myosin regulatory light chain 10 [K12756]
- 118256818: myosin regulatory light chain 2, smooth muscle minor isoform-like [K12757]
- 118256819: myosin regulatory light chain 2, smooth muscle minor isoform [K12757]
- MYL11 (118261518): myosin regulatory light chain 11 [K12758]
- TAB3 (118245805): TAK1-binding protein 3 [K12793]
- ARHGEF26 (118258014): Rho guanine nucleotide exchange factor 26 [K13744]
- RILP (118254118): Rab-interacting lysosomal protein [K13883]
- BAK1 (118259537): bcl-2 homologous antagonist\/killer [K14021]
- PLEKHM2 (118258834): pleckstrin homology domain-containing family M member 2 [K15348]
- BIRC2 (118245864): baculoviral IAP repeat-containing protein 2 [K16060]
- ACTR1A (118248611): alpha-centractin [K16575]
- ACTR10 (118250207): actin-related protein 10 [K16576]
- ANXA2 (118251681): annexin A2 isoform X1 [K17092]
- ACTR2 (118251159): actin-related protein 2 [K17260]
- S100A10 (118260475): protein S100-A10 [K17274]
- ROCK2 (118255936): rho-associated protein kinase 2 isoform X1 [K17388; EC 2.7.11.39]
- EXOC2 (118250969): exocyst complex component 2 [K17637]
- SNX9 (118243964): sorting nexin-9/18/33 [K17923]
- SNX18 (118251531): sorting nexin-9/18/33 [K17923]
- SNX33 (118251571): sorting nexin-9/18/33 [K17923]
- CSE1L (118249016): exportin-2 [K18423]
- CYTH3 (118249204): cytohesin [K18441]
- CYTH4 (118250682): cytohesin [K18441]
- CYTH1 (118259266): cytohesin [K18441]
- ACTR3B (118251853): actin-related protein 3B isoform X1 [K18584]
- ACTR3 (118252645): actin-related protein 3 [K18584]
- ELMO2 (118258410): engulfment and cell motility protein 2 [K18985]
- EXOC5 (118250433): exocyst complex component 5 [K19984]
- VPS11 (118252407): vacuolar protein sorting-associated protein 11 [K20179]
- VPS16 (118260598): vacuolar protein sorting-associated protein 16 [K20180]
- VPS18 (118244585): vacuolar protein sorting-associated protein 18 [K20181]
- VPS33A (118257531): vacuolar protein sorting-associated protein 33A [K20182]
- VPS39 (118244226): Vam6/Vps39-like protein vacuolar protein sorting-associated protein 39 [K20183]
- VPS41 (118250950): vacuolar protein sorting-associated protein 41 [K20184]
- GCC2 (118253529): GRIP and coiled-coil domain-containing protein 2 [K20282]
- PIK3CG (118249450): phosphatidylinositol 4,5-bisphosphate 3-kinase catalytic subunit gamma isoform isoform X1 [K21289; EC 2.7.1.153]
- FYCO1 (118249610): FYVE and coiled-coil domain-containing protein 1 [K21954]
- PLEKHM1 (118258258): pleckstrin homology domain-containing family M member 1 [K23282]
- DNM2 (118261446): dynamin-2 [K23484; EC 3.6.5.5]
- KPNA3 (118251328): importin subunit alpha-4/3 [K23583]
- KPNA4 (118253125): importin subunit alpha-4/3 [K23583]
- WASL (118254264): actin nucleation-promoting factor WASL [K23612]
- ABI1 (118247490): abl interactor 1 [K23649]
- AHNAK2 (118250417): neuroblast differentiation-associated protein AHNAK [K23934]
- AHNAK (118261676): neuroblast differentiation-associated protein AHNAK [K23934]
- ACBD3 (118255679): Golgi resident protein GCP60 [K23935]
- FHOD1 (118246592): FH1/FH2 domain-containing protein 1 isoform X1 [K23938]
- KPNA1 (118259822): importin subunit alpha-5 [K23940]

Name of this pathway: Salmonella infection - Cygnus atratus (black swan)
KEGG pathway cata05132
Class: Human Diseases > Infectious disease: bacterial

Salmonella infection usually presents as a self-limiting gastroenteritis or the more severe typhoid fever and bacteremia. The common disease-causing Salmonella species in human is a single species, Salmonella enterica, which has numerous serovars. Following intestinal colonization Salmonella inject effector proteins into the host cells using a type III secretion system (T3SS), T3SS1. Then a small group of effector proteins induce rearrangement of the actin cytoskeleton resulting in membrane ruffles and rapid internalization of the bacteria.The T3SS2 is responsible for translocating effector proteins that direct Salmonella-containing vacuole (SCV) maturation. The majority of the bacteria are known to survive and replicate in SCV.
